# Sulfur relay system - Gloeocapsopsis dulcis
KEGG pathway gdu04122
Organism: Gloeocapsopsis dulcis (Prokaryotes > Bacteria > Cyanobacteriota > Gloeocapsopsis)
Derived from the reference map by orthology, which does not show that the pathway is active here.
Class: Genetic Information Processing > Folding, sorting and degradation

Ubiquitin and ubiquitin-like proteins (Ubls) are signalling messengers that control many cellular functions, such as cell proliferation, apoptosis, and DNA repair. It is suggested that Ub-protein modification evolved from prokaryotic sulfurtransfer systems. Molybdenum cofactor (Moco) and thiamin are sulfur-containing cofactors whose biosynthesis includes a key sulfur transfer step that uses unique sulfur carrier proteins, MoaD and ThiS. Ubiquitin, MoaD, and ThiS are all structurally related proteins whose C-termini are activated through adenylation by homologous E1-like enzymes. s2T biosynthesis may share similar chemistry with Moco and thiamin synthesis. In Saccharomyces cerevisiae, Urm1 and Uba4 function as part of a ubl protein conjugation system, though they have sequence homology to bacterial sulfur-transfer enzymes and the ability to function in sulfur transfer.

## Interactions and regulation (reference wiring, genes placed by orthology)
* P0S91_11095 [iscS]/P0S91_02120 [iscS] activates P0S91_13505 [TST]/P0S91_16165 [TST]/P0S91_05150 [TST].
* P0S91_17035 [moaD]/P0S91_04260 [moaD] binds moeB.
* P0S91_17035 [moaD]/P0S91_04260 [moaD] activates P0S91_04165 [MOCS2B].
* P0S91_11095 [iscS]/P0S91_02120 [iscS] activates moeB.

## Genes
* P0S91_11095: cysteine desulfurase family protein [K04487; EC 2.8.1.7]
* P0S91_02120: IscS subfamily cysteine desulfurase [K04487; EC 2.8.1.7]
* P0S91_13505: sulfurtransferase [K01011; EC 2.8.1.1, 2.8.1.2]
* P0S91_16165: sulfurtransferase [K01011; EC 2.8.1.1, 2.8.1.2]
* P0S91_05150: sulfurtransferase [K01011; EC 2.8.1.1, 2.8.1.2]
* mnmA (P0S91_06720): tRNA 2-thiouridine(34) synthase MnmA [K00566; EC 2.8.1.13]
* P0S91_04165: molybdenum cofactor biosynthesis protein MoaE [K03635; EC 2.8.1.12]
* moaA (P0S91_15745): GTP 3',8-cyclase MoaA [K03639; EC 4.1.99.22]
* P0S91_17035: MoaD/ThiS family protein [K03636]
* P0S91_04260: MoaD/ThiS family protein [K03636]
* moeB (P0S91_22245): molybdopterin-synthase adenylyltransferase MoeB [K21147; EC 2.7.7.80, 2.7.7.-, 2.8.1.11, 2.8.1.-]
* moaC (P0S91_20580): cyclic pyranopterin monophosphate synthase MoaC [K03637; EC 4.6.1.17]
* P0S91_15075: MogA/MoaB family molybdenum cofactor biosynthesis protein [K03638; EC 2.7.7.75]
* thiS (P0S91_15820): sulfur carrier protein ThiS [K03154]
